A KEGG organism pathway
Organism: Veillonella orientalis (Prokaryotes > Bacteria > other Bacillota > Veillonella)
The steps and any description are KEGG's general ones. This genome's genes are matched to them by orthology.

Reaction sequence 1 (genes listed for only part of it)
Step 1: CO2 + D-Ribulose 1,5-bisphosphate => 3-Phospho-D-glycerate. Reaction R00024. No gene is listed for this step.
Step 2: 3-Phospho-D-glycerate => 3-Phospho-D-glyceroyl phosphate. ATP + 3-Phospho-D-glycerate <=> ADP + 3-Phospho-D-glyceroyl phosphate (R01512, EC 2.7.2.3). Catalysed by phosphoglycerate kinase: pgk (VEIS_08420).
Step 3: 3-Phospho-D-glyceroyl phosphate => D-Glyceraldehyde 3-phosphate. D-Glyceraldehyde 3-phosphate + Orthophosphate + NAD+ <=> 3-Phospho-D-glyceroyl phosphate + NADH + H+ (R01061, EC 1.2.1.12). Catalysed by glyceraldehyde 3-phosphate dehydrogenase (phosphorylating): VEIS_08430.
Step 4: D-Glyceraldehyde 3-phosphate <=> Glycerone phosphate (R01015, EC 5.3.1.1). Catalysed by triosephosphate isomerase (TIM): tpiA (VEIS_08410).
Step 5: D-Glyceraldehyde 3-phosphate + Glycerone phosphate => D-Fructose 1,6-bisphosphate. D-Fructose 1,6-bisphosphate <=> Glycerone phosphate + D-Glyceraldehyde 3-phosphate (R01068, EC 4.1.2.13). Catalysed by fructose-bisphosphate aldolase, class II: VEIS_09030.
Step 6: D-Fructose 1,6-bisphosphate => D-Fructose 6-phosphate. D-Fructose 1,6-bisphosphate + H2O <=> D-Fructose 6-phosphate + Orthophosphate (R00762, EC 3.1.3.11). Catalysed by fructose-1,6-bisphosphatase II: VEIS_13060.
Step 7: D-Fructose 6-phosphate + D-Glyceraldehyde 3-phosphate <=> D-Erythrose 4-phosphate + D-Xylulose 5-phosphate (R01067, EC 2.2.1.1). Catalysed by transketolase: tkt (VEIS_05540), VEIS_05550.
Step 8: D-Erythrose 4-phosphate + Glycerone phosphate => Sedoheptulose 1,7-bisphosphate. Sedoheptulose 1,7-bisphosphate <=> Glycerone phosphate + D-Erythrose 4-phosphate (R01829, EC 4.1.2.13). Catalysed by fructose-bisphosphate aldolase, class II: VEIS_09030.
Step 9: From the product of step 7: D-Erythrose 4-phosphate + D-Fructose 6-phosphate => Sedoheptulose 7-phosphate + D-Glyceraldehyde 3-phosphate. Sedoheptulose 7-phosphate + D-Glyceraldehyde 3-phosphate <=> D-Erythrose 4-phosphate + D-Fructose 6-phosphate (R08575, EC 2.2.1.2). Catalysed by transaldolase: tal1 (VEIS_13070).
Step 10: From the product of step 8: Sedoheptulose 1,7-bisphosphate => Sedoheptulose 7-phosphate. Reaction R01845. No gene is listed for this step.
Step 11: Sedoheptulose 7-phosphate + D-Glyceraldehyde 3-phosphate <=> D-Ribose 5-phosphate + D-Xylulose 5-phosphate (R01641, EC 2.2.1.1). Catalysed by transketolase: tkt, VEIS_05550.
Step 12: D-Ribose 5-phosphate <=> D-Ribulose 5-phosphate (R01056, EC 5.3.1.6). Catalysed by ribose 5-phosphate isomerase B: VEIS_08470.
Step 13: From the product of step 11: D-Xylulose 5-phosphate => D-Ribulose 5-phosphate. D-Ribulose 5-phosphate <=> D-Xylulose 5-phosphate (R01529, EC 5.1.3.1). Catalysed by ribulose-phosphate 3-epimerase: rpe (VEIS_06040).
Step 14: D-Ribulose 5-phosphate => D-Ribulose 1,5-bisphosphate. Reaction R01523. No gene is listed for this step.

Further reactions
- Oxaloacetate => Phosphoenolpyruvate. ATP + Oxaloacetate <=> ADP + Phosphoenolpyruvate + CO2 (R00341, EC 4.1.1.49). Catalysed by phosphoenolpyruvate carboxykinase (ATP): pck (VEIS_01930).

Name of this pathway: Carbon fixation in photosynthetic organisms - Veillonella orientalis
KEGG pathway vor00710
Class: Metabolism > Energy metabolism
